Glycolysis / Gluconeogenesis - Acinetobacter piscicola
KEGG pathway apis00010
Organism: Acinetobacter piscicola (Prokaryotes > Bacteria > other Gammaproteobacteria > Acinetobacter)
Genes are placed on KEGG's reference pathway by orthology. The organism may not use every step.
Only part of this genome's gene assignments is listed here.
Class: Metabolism > Carbohydrate metabolism

Gluconeogenesis, oxaloacetate => fructose-6P (module M00003, complete in this genome)
1. Oxaloacetate => Phosphoenolpyruvate. Reaction R00431 or R00726 or R00341.
2. Phosphoenolpyruvate <=> 2-Phospho-D-glycerate. Reaction R00658.
3. 2-Phospho-D-glycerate <=> 3-Phospho-D-glycerate (R01518, EC 5.4.2.12). Catalysed by 2,3-bisphosphoglycerate-independent phosphoglycerate mutase: gpmI (ACDW34_01805).
4. 3-Phospho-D-glycerate <=> 3-Phospho-D-glyceroyl phosphate. ATP + 3-Phospho-D-glycerate <=> ADP + 3-Phospho-D-glyceroyl phosphate (R01512, EC 2.7.2.3). Catalysed by phosphoglycerate kinase: ACDW34_07870.
5. 3-Phospho-D-glyceroyl phosphate <=> D-Glyceraldehyde 3-phosphate. Reaction R01061 or R01063.
6. D-Glyceraldehyde 3-phosphate <=> Glycerone phosphate (R01015, EC 5.3.1.1). Catalysed by triosephosphate isomerase (TIM): tpiA (ACDW34_16340).
7. Glycerone phosphate + D-Glyceraldehyde 3-phosphate <=> D-Fructose 1,6-bisphosphate. D-Fructose 1,6-bisphosphate <=> Glycerone phosphate + D-Glyceraldehyde 3-phosphate (R01068, EC 4.1.2.13). Catalysed by fructose-bisphosphate aldolase, class II: fba (ACDW34_07880).
8. D-Fructose 1,6-bisphosphate => D-Fructose 6-phosphate. Reaction R00762.

Further reactions
alpha-D-Glucose 6-phosphate <=> D-Fructose 6-phosphate (R13199, EC 5.3.1.9). Catalysed by glucose-6-phosphate isomerase: pgi (ACDW34_00525).
Pyruvate + Thiamin diphosphate => 2-(alpha-Hydroxyethyl)thiamine diphosphate. Pyruvate + Thiamin diphosphate <=> 2-(alpha-Hydroxyethyl)thiamine diphosphate + CO2 (R00014, EC 1.2.4.1). Catalysed by pyruvate dehydrogenase E1 component: aceE (ACDW34_17020).
2-(alpha-Hydroxyethyl)thiamine diphosphate + Enzyme N6-(lipoyl)lysine <=> [Dihydrolipoyllysine-residue acetyltransferase] S-acetyldihydrolipoyllysine + Thiamin diphosphate (R03270, EC 1.2.4.1). Catalysed by pyruvate dehydrogenase E1 component: aceE.
alpha-D-Glucose 6-phosphate <=> beta-D-Glucose 6-phosphate (R02739, EC 5.3.1.9). Catalysed by glucose-6-phosphate isomerase: pgi.
alpha-D-Glucose 6-phosphate <=> beta-D-Fructose 6-phosphate (R02740, EC 5.3.1.9). Catalysed by glucose-6-phosphate isomerase: pgi.
Acetate => Acetyl-CoA. ATP + Acetate + CoA <=> AMP + Diphosphate + Acetyl-CoA (R00235, EC 6.2.1.1). Catalysed by acetyl-CoA synthetase: ACDW34_09955.

Modules complete in this genome
Gluconeogenesis, oxaloacetate => fructose-6P (M00003)
